Pyridoxal 5'-phosphate biosynthesis in Diplocarpon coronariae

Class: Cofactor biosynthesis. Proteins placed by automatic annotation (unreviewed entries).

Member: pyridoxal 5'-phosphate synthase (glutamine hydrolyzing) (EC 4.3.3.6). Genes: B2J93_4358 (A0A218ZDZ4)
  aldehydo-D-ribose 5-phosphate + D-glyceraldehyde 3-phosphate + L-glutamine = pyridoxal 5'-phosphate + L-glutamate + phosphate + 3 H2O + H(+) [RHEA:31507]
